Organism: Mesorhizobium helmanticense. Proteins placed by automatic annotation (unreviewed entries).

Sub-pathway: thiamine phosphate from 4-amino-2-methyl-5-diphosphomethylpyrimidine and 4-methyl-5-(2-phosphoethyl)-thiazole
Step 1 of 1: thiamine phosphate synthase (EC 2.5.1.3). Genes: thiE (C9427_27585, A0A2T4IN76)
  2-(2-carboxy-4-methylthiazol-5-yl)ethyl phosphate + 4-amino-2-methyl-5-(diphosphooxymethyl)pyrimidine + 2 H(+) = thiamine phosphate + CO2 + diphosphate [RHEA:47848]
  4-methyl-5-(2-phosphooxyethyl)-thiazole + 4-amino-2-methyl-5-(diphosphooxymethyl)pyrimidine + H(+) = thiamine phosphate + diphosphate [RHEA:22328]
  2-[(2R,5Z)-2-carboxy-4-methylthiazol-5(2H)-ylidene]ethyl phosphate + 4-amino-2-methyl-5-(diphosphooxymethyl)pyrimidine + 2 H(+) = thiamine phosphate + CO2 + diphosphate [RHEA:47844]

Not placed at a step:
Member: phosphomethylpyrimidine synthase (EC 4.1.99.17). Genes: thiC (C9427_27565, A0A2T4INK4)
  5-amino-1-(5-phospho-beta-D-ribosyl)imidazole + S-adenosyl-L-methionine = 4-amino-2-methyl-5-(phosphooxymethyl)pyrimidine + CO + 5'-deoxyadenosine + formate + L-methionine + 3 H(+) [RHEA:24840]
Member: thiazole synthase (EC 2.8.1.10). Genes: thiG (C9427_27580, A0A2T4IN69)
  [ThiS sulfur-carrier protein]-C-terminal-Gly-aminoethanethioate + 2-iminoacetate + 1-deoxy-D-xylulose 5-phosphate = [ThiS sulfur-carrier protein]-C-terminal Gly-Gly + 2-[(2R,5Z)-2-carboxy-4-methylthiazol-5(2H)-ylidene]ethyl phosphate + 2 H2O + H(+) [RHEA:26297]
Other members. Genes: C9427_27590 (A0A2T4IN73), thiO (C9427_27570, A0A2T4IN97)

Pathway: thiamine diphosphate biosynthesis (cofactor biosynthesis) in Mesorhizobium helmanticense.
